O-Antigen nucleotide sugar biosynthesis - Candidatus Francisella endociliophora
KEGG pathway frf00541
Organism: Candidatus Francisella endociliophora (Prokaryotes > Bacteria > other Gammaproteobacteria > Francisella)
Derived from the reference map by orthology, which does not show that the pathway is active here.
Class: Metabolism > Glycan biosynthesis and metabolism

The O-antigen is a repetitive glycan polymer with a repeat unit of two to six sugar residues, and comprises the outermost and immunogenic domain of the lipopolysaccharide (map00540). Most of the sugar residues are derived from nucleotide sugars and the genes for their biosynthesis seem to be well conserved among Gram-negative bacterial species. They include UDP-sugars synthesized from Glc-1P via UDP-Glc or from GlcNAc-1P via UDP-GlcNAc, GDP-sugars synthesized from Fru-6P via GDP-Man, and dTDP-sugars and CDP-sugars synthesized from Glc-1P via dTDP-Glc and CDP-Glc, respectively. CMP-sugars are also synthesized from UDP-GlcNAc. The O-antigen nucleotide sugar biosynthesis genes often form gene clusters with glycosyltransferase genes and other processing genes such as for translocation and polymerization.

GDP-L-Fuc biosynthesis, GDP-Man => GDP-L-Fuc (module M01016, complete in this genome)
1) GDP-mannose => GDP-4-dehydro-6-deoxy-D-mannose. GDP-mannose <=> GDP-4-dehydro-6-deoxy-D-mannose + H2O (R00888, EC 4.2.1.47). Catalysed by GDPmannose 4,6-dehydratase: LO80_08550.
2) GDP-4-dehydro-6-deoxy-D-mannose => GDP-L-fucose. GDP-L-fucose + NADP+ <=> GDP-4-dehydro-6-deoxy-D-mannose + NADPH + H+ (R05692, EC 1.1.1.271). Catalysed by GDP-L-fucose synthase: LO80_08555.

dTDP-L-Rha biosynthesis, Glc-1P => dTDP-L-Rha (module M00793, partly present)
1) D-Glucose 1-phosphate => dTDP-glucose. dTTP + D-Glucose 1-phosphate <=> Diphosphate + dTDP-glucose (R02328, EC 2.7.7.24). Catalysed by glucose-1-phosphate thymidylyltransferase: LO80_02865.
2) dTDP-glucose => dTDP-4-oxo-6-deoxy-D-glucose. dTDP-glucose <=> dTDP-4-oxo-6-deoxy-D-glucose + H2O (R06513, EC 4.2.1.46). Catalysed by dTDP-glucose 4,6-dehydratase: LO80_02870.
3) dTDP-4-oxo-6-deoxy-D-glucose => dTDP-4-dehydro-beta-L-rhamnose. Reaction R06514. No gene is listed for this step.
4) dTDP-4-dehydro-beta-L-rhamnose => dTDP-L-rhamnose. Reaction R02777. No gene is listed for this step.

Further reactions
UDP-N-acetyl-alpha-D-glucosamine => UDP-2-acetamido-4-dehydro-2,6-dideoxyglucose. UDP-N-acetyl-alpha-D-glucosamine <=> UDP-2-acetamido-4-dehydro-2,6-dideoxyglucose + H2O (R10266, EC 4.2.1.135). Catalysed by UDP-N-acetylglucosamine 4,6-dehydratase: LO80_08495.
CDP-4-dehydro-6-deoxy-D-glucose => CDP-4-dehydro-3,6-dideoxy-D-glucose. CDP-4-dehydro-3,6-dideoxy-D-glucose + NAD+ + H2O <=> CDP-4-dehydro-6-deoxy-D-glucose + NADH + H+ (R03391, EC 1.17.1.1). Catalysed by CDP-4-dehydro-6-deoxyglucose reductase, E1: LO80_08560.
CDP-4-dehydro-6-deoxy-D-glucose => CDP-4-dehydro-3,6-dideoxy-D-glucose. CDP-4-dehydro-3,6-dideoxy-D-glucose + NADP+ + H2O <=> CDP-4-dehydro-6-deoxy-D-glucose + NADPH + H+ (R03392, EC 1.17.1.1). Catalysed by CDP-4-dehydro-6-deoxyglucose reductase, E1: LO80_08560.
UDP-2-acetamido-3-amino-2,3-dideoxy-alpha-D-glucuronate => UDP-2,3-diacetamido-2,3-dideoxy-alpha-D-glucuronate. Acetyl-CoA + UDP-2-acetamido-3-amino-2,3-dideoxy-alpha-D-glucuronate <=> CoA + UDP-2,3-diacetamido-2,3-dideoxy-alpha-D-glucuronate (R10100, EC 2.3.1.201). Catalysed by UDP-2-acetamido-3-amino-2,3-dideoxy-glucuronate N-acetyltransferase: LO80_02880.
D-Mannose 1-phosphate <=> GDP-mannose. GTP + D-Mannose 1-phosphate <=> Diphosphate + GDP-mannose (R00885, EC 2.7.7.13). Catalysed by mannose-1-phosphate guanylyltransferase: LO80_02590.
D-Glucose 1-phosphate <=> UDP-glucose. UTP + D-Glucose 1-phosphate <=> Diphosphate + UDP-glucose (R00289, EC 2.7.7.9). Catalysed by UTP--glucose-1-phosphate uridylyltransferase: LO80_00280.
N-Acetyl-alpha-D-glucosamine 1-phosphate => UDP-N-acetyl-alpha-D-glucosamine. UTP + N-Acetyl-alpha-D-glucosamine 1-phosphate <=> Diphosphate + UDP-N-acetyl-alpha-D-glucosamine (R00416, EC 2.7.7.23). Catalysed by bifunctional UDP-N-acetylglucosamine pyrophosphorylase / glucosamine-1-phosphate N-acetyltransferase: glmU (LO80_04075).

Other genes on the map
LO80_02640: UDP-galactose-4-epimerase [K01784; EC 5.1.3.2]
LO80_04505: mannose-6-phosphate isomerase [K01809; EC 5.3.1.8]

Compounds on the reference map, across all species
UDP-glucose; UDP-N-acetyl-alpha-D-glucosamine; UDP-alpha-D-galactose; D-Fructose 6-phosphate; GDP-mannose; D-Glucose 1-phosphate; CMP-N-acetylneuraminate; UDP-glucuronate; UDP-N-acetyl-D-galactosamine; N-Acetylneuraminate; D-Mannose 6-phosphate; GDP-L-fucose; CDP-glucose; UDP-D-galacturonate; D-Mannose 1-phosphate; N-Acetyl-D-mannosamine; dTDP-4-dehydro-beta-L-rhamnose; dTDP-glucose; UDP-N-acetyl-D-mannosamine; CDP-4-dehydro-6-deoxy-D-glucose; GDP-4-dehydro-6-deoxy-D-mannose; CDP-abequose; UDP-L-iduronate; GDP-6-deoxy-D-talose; GDP-6-deoxy-D-mannose; dTDP-6-deoxy-beta-L-talose; dTDP-L-rhamnose; CDP-3,6-dideoxy-D-glucose; CDP-3,6-dideoxy-D-mannose; UDP-alpha-D-galactofuranose; dTDP-4-amino-4,6-dideoxy-D-glucose; CDP-4-dehydro-3,6-dideoxy-D-glucose; dTDP-4-amino-4,6-dideoxy-D-galactose; N-Acetyl-alpha-D-glucosamine 1-phosphate; UDP-N-acetyl-2-amino-2-deoxy-D-glucuronate; UDP-2-acetamido-4-dehydro-2,6-dideoxyglucose; UDP-2-acetamido-4-amino-2,4,6-trideoxy-alpha-D-glucose; dTDP-4-acetamido-4,6-dideoxy-D-glucose; UDP-N-acetyl-D-mannosaminouronate; dTDP-D-fucose; dTDP-4-oxo-6-deoxy-D-glucose; dTDP-3-oxo-6-deoxy-D-glucose; dTDP-3-amino-3,6-dideoxy-D-glucose; UDP-N-acetyl-D-galactosaminuronic acid; CDP-4-dehydro-3,6-dideoxy-D-glucose epimer; CDP-ascarylose; UDP-2,3-diacetamido-2,3-dideoxy-alpha-D-glucuronate; UDP-2,3-diacetamido-2,3-dideoxy-alpha-D-mannuronate; UDP-2-acetamido-2,6-dideoxy-beta-L-arabino-hexos-4-ulose; dTDP-3-amino-3,6-dideoxy-alpha-D-galactopyranose; dTDP-3-dehydro-6-deoxy-alpha-D-galactopyranose; UDP-4-amino-4,6-dideoxy-N-acetyl-beta-L-altrosamine; UDP-2,4-bis(acetamido)-2,4,6-trideoxy-beta-L-altropyranose; 2,4-Bis(acetamido)-2,4,6-trideoxy-beta-L-altropyranose; Pseudaminic acid; CMP-pseudaminic acid; dTDP-3-acetamido-3,6-dideoxy-alpha-D-galactopyranose; UDP-2-acetamido-3-amino-2,3-dideoxy-alpha-D-glucuronate; UDP-2-acetamido-2-deoxy-alpha-D-ribo-hex-3-uluronate; dTDP-4-acetamido-4,6-dideoxy-alpha-D-galactose; GDP-4-dehydro-3,6-dideoxy-alpha-D-mannose; GDP-beta-L-colitose; GDP-4-amino-4,6-dideoxy-alpha-D-mannose; GDP-4-acetamido-4,6-dideoxy-alpha-D-mannose; dTDP-alpha-D-fucofuranose; UDP-2-acetamido-2,6-dideoxy-beta-L-talose; UDP-2-acetamido-2,6-dideoxy-beta-L-lyxo-4-hexulose; UDP-N-acetyl-beta-L-fucosamine; UDP-2-acetamido-2-deoxy-alpha-D-galacturonamide; UDP-2,3-dideoxy-2-acetamido-3-acetamidino-alpha-D-mannuronic acid; UDP-2-acetamido-4-(D-alanylamino)-2,4,6-trideoxy-alpha-D-glucopyranose; UDP-2-acetamido-4-(D-alanylamino)-2,4,6-trideoxy-alpha-D-mannopyranose; 2-Acetamido-4-(D-alanylamino)-2,4,6-trideoxy-D-mannopyranose; 5-N-Acetyl-7-N-(D-alanyl)-legionaminic acid; CMP-5-N-acetyl-7-N-(D-alanyl)-legionaminic acid; UDP-2,4-diacetamido-2,4,6-trideoxy-beta-L-idose; UDP-2,4-diacetamido-2,4,6-trideoxy-beta-L-gulose; 2,4-Diacetamido-2,4,6-trideoxy-beta-L-gulose; 5,7-Diacetamido-3,5,7,9-tetradeoxy-L-glycero-D-galacto-non-2-ulosonic acid; CMP-5,7-diacetamido-3,5,7,9-tetradeoxy-L-glycero-D-galacto-non-2-ulosonic acid; dTDP-3-acetamido-3,6-dideoxy-alpha-D-glucose; UDP-2-acetamido-2,6-dideoxy-beta-L-mannose; UDP-2-acetamido-2,6-dideoxy-beta-L-glucose; UDP-2-acetamido-2,6-dideoxy-alpha-D-galactose; UDP-2-acetamido-2,6-dideoxy-alpha-D-glucose; UDP-2,6-dideoxy-2-acetamidino-beta-L-galactose; UDP-4-amino-4,6-dideoxy-N-acetyl-beta-L-idosamine; GDP-N-formyl-alpha-D-perosamine; UDP-2-acetamido-4-amino-2,4,6-trideoxy-D-galactose; UDP-2-acetamido-2-deoxy-L-altruronic acid

Modules complete in this genome
CMP-KDO biosynthesis, ribulose-5P => CMP-KDO (M00063)
GDP-L-Fuc biosynthesis, GDP-Man => GDP-L-Fuc (M01016)
GDP-L-Col biosynthesis, GDP-Man => GDP-L-Col (M01017)

Related pathways
Amino sugar and nucleotide sugar metabolism
